Organism: Quercus lobata
Source: ValleyoakCyc enzyme list, placed on PMN pathways by enzyme name (computationally predicted pathway/genome database)

Steps:
1. UDP-α-D-glucose + sulfite + H+ => UDP-α-D-sulfoquinovopyranose + H2O (EC 3.13.1.1)
   enzyme: UDP-sulfoquinovose synthase, encoded by QL02P001073
2. UDP-α-D-sulfoquinovopyranose + a 1,2-diacyl-sn-glycerol => a 1,2-diacyl-3-(6-sulfo-α-D-quinovosyl)-sn-glycerol + UDP + H+ (EC 2.4.1)
   enzyme: sulfoquinovosyldiacylglycerol synthase, encoded by QL07P036025

Genes (2): SQD1, QL07P036025

The pathway described above is: sulfoquinovosyl diacylglycerol biosynthesis

Identifier: PWYQT-4427
Synonyms: SQDG biosynthesis
Pathway class: Fatty Acid and Lipid Biosynthesis
Evidence in the reference record: computational

Summary (from the reference record of this pathway):
Photosynthetic membranes, such as plant chloroplast membranes, need a certain amount of anionic lipids for their proper function. These anionic lipids can be either provided as phospholipids (i.e. phosphatidylglycerol) or sulfolipids (i.e. sulfoquinovosyldiacylglycerol or SQDG). SQDG is also classified as a glycolipid. However the characteristic structure of SQDG is the unique head group constituent sulfoquinovose, which is a derivative of glucose where 6-hydroxy is replaced by sulfonate. The synthesis of SQDG is not crucial under normal growth condition. It only becomes important when phosphate is limited[PMID 9465123]. Under such conditions, the increase of SQDG levels compensates the decrease of phospholipids and ensures a constant proportion of anionic lipids in chloroplast membranes [PMID 14675442].
